Dafachronic acid biosynthesis in Trachymyrmex cornetzi

Class: Steroid hormone biosynthesis. Proteins placed by automatic annotation (unreviewed entries).

Member: cholesterol 7-desaturase (EC 1.14.19.21). Genes: ALC57_02819 (A0A195EHK4)
  cholesterol + NADPH + O2 + H(+) = 7-dehydrocholesterol + NADP(+) + 2 H2O [RHEA:45024]
  cholesterol + NADH + O2 + H(+) = 7-dehydrocholesterol + NAD(+) + 2 H2O [RHEA:51644]
Member: cholesterol 7-desaturase (EC 1.14.19.21). Genes: ALC57_02820 (A0A195EHX2), ALC57_02821 (A0A195EIN2)
  cholesterol + NADH + O2 + H(+) = 7-dehydrocholesterol + NAD(+) + 2 H2O [RHEA:51644]
  cholesterol + NADPH + O2 + H(+) = 7-dehydrocholesterol + NADP(+) + 2 H2O [RHEA:45024]
